# Propanoate metabolism - Sinorhizobium sojae
KEGG pathway esj00640
Organism: Sinorhizobium sojae (Prokaryotes > Bacteria > Alphaproteobacteria > Sinorhizobium)
Genes are placed on KEGG's reference pathway by orthology. The organism may not use every step.
Class: Metabolism > Carbohydrate metabolism

Propanoyl-CoA metabolism, propanoyl-CoA => succinyl-CoA (module M00741, complete in this genome)
Step 1: Propanoyl-CoA => (S)-Methylmalonyl-CoA. ATP + Propanoyl-CoA + HCO3- <=> ADP + Orthophosphate + (S)-Methylmalonyl-CoA (R01859, EC 6.4.1.3). Catalysed by propionyl-CoA carboxylase alpha subunit: SJ05684_b43930; propionyl-CoA carboxylase beta subunit: SJ05684_b43950; acetyl-CoA/propionyl-CoA/long-chain acyl-CoA carboxylase, biotin carboxylase, biotin carboxyl carrier protein: SJ05684_b56430.
Step 2: (S)-Methylmalonyl-CoA <=> (R)-Methylmalonyl-CoA. (R)-Methylmalonyl-CoA <=> (S)-Methylmalonyl-CoA (R02765, EC 5.1.99.1). Catalysed by methylmalonyl-CoA/ethylmalonyl-CoA epimerase: SJ05684_c09450.
Step 3: (R)-Methylmalonyl-CoA <=> Succinyl-CoA (R00833, EC 5.4.99.2). Catalysed by methylmalonyl-CoA mutase: SJ05684_b43920.

Further reactions
  Propenoyl-CoA <=> 3-Hydroxypropionyl-CoA. 3-Hydroxypropionyl-CoA <=> Propenoyl-CoA + H2O (R03045, EC 4.2.1.17). Catalysed by enoyl-CoA hydratase: SJ05684_c37040; 3-hydroxyacyl-CoA dehydrogenase / enoyl-CoA hydratase / 3-hydroxybutyryl-CoA epimerase: SJ05684_b46710, SJ05684_c01390.
  3-Oxopropanoate => Acetyl-CoA. 3-Oxopropanoate + CoA + NAD+ <=> Acetyl-CoA + CO2 + NADH + H+ (R00705, EC 1.2.1.18, 1.2.1.27). Catalysed by malonate-semialdehyde dehydrogenase (acetylating) / methylmalonate-semialdehyde dehydrogenase: SJ05684_c03210.
  3-Oxopropanoate => Acetyl-CoA. 3-Oxopropanoate + CoA + NADP+ <=> Acetyl-CoA + CO2 + NADPH + H+ (R00706, EC 1.2.1.18). Catalysed by malonate-semialdehyde dehydrogenase (acetylating) / methylmalonate-semialdehyde dehydrogenase: SJ05684_c03210.
  Propanoate <=> Propanoyl-CoA. ATP + Propanoate + CoA <=> ADP + Orthophosphate + Propanoyl-CoA (R00920, EC 6.2.1.13). Catalysed by acetate---CoA ligase (ADP-forming): SJ05684_b43640.
  Thiamin diphosphate + 2-Oxobutanoate => 2-(alpha-Hydroxypropyl)thiamine diphosphate. 2-Oxobutanoate + Thiamin diphosphate <=> 2-(alpha-Hydroxypropyl)thiamine diphosphate + CO2 (R10996, EC 1.2.4.4). Catalysed by 2-oxoisovalerate dehydrogenase E1 component subunit alpha: SJ05684_c29480; 2-oxoisovalerate dehydrogenase E1 component subunit beta: SJ05684_c29490; 2-oxoisovalerate dehydrogenase E1 component: SJ05684_b47270.
  2-(alpha-Hydroxypropyl)thiamine diphosphate + Enzyme N6-(lipoyl)lysine <=> Enzyme N6-(S-propyldihydrolipoyl)lysine + Thiamin diphosphate (R10997, EC 1.2.4.4). Catalysed by 2-oxoisovalerate dehydrogenase E1 component subunit alpha: SJ05684_c29480; 2-oxoisovalerate dehydrogenase E1 component subunit beta: SJ05684_c29490; 2-oxoisovalerate dehydrogenase E1 component: SJ05684_b47270.
  Enzyme N6-(S-propyldihydrolipoyl)lysine => Enzyme N6-(dihydrolipoyl)lysine + Propanoyl-CoA. Propanoyl-CoA + Enzyme N6-(dihydrolipoyl)lysine <=> CoA + Enzyme N6-(S-propyldihydrolipoyl)lysine (R10998, EC 2.3.1.168). Catalysed by 2-oxoisovalerate dehydrogenase E2 component (dihydrolipoyl transacylase): SJ05684_c29500.
  Enzyme N6-(dihydrolipoyl)lysine => Enzyme N6-(lipoyl)lysine. Enzyme N6-(dihydrolipoyl)lysine + NAD+ <=> Enzyme N6-(lipoyl)lysine + NADH + H+ (R07618, EC 1.8.1.4). Catalysed by dihydrolipoyl dehydrogenase: SJ05684_c12930, SJ05684_c29510, SJ05684_c31270.
  Propanoate <=> Propanoyl-CoA. Acetyl-CoA + Propanoate <=> Acetate + Propanoyl-CoA (R00928, EC 2.8.3.1). Catalysed by propionate CoA-transferase: SJ05684_c33310.
  3-Oxopropanoate <=> beta-Alanine. L-Alanine + 3-Oxopropanoate <=> Pyruvate + beta-Alanine (R00907, EC 2.6.1.18). Catalysed by beta-alanine--pyruvate transaminase: SJ05684_c24510, SJ05684_c33190.
  beta-Alanine <=> 3-Oxopropanoate. beta-Alanine + 2-Oxoglutarate <=> 3-Oxopropanoate + L-Glutamate (R00908, EC 2.6.1.19). Catalysed by 4-aminobutyrate aminotransferase: SJ05684_b51920.
  Acetyl-CoA => Malonyl-CoA. ATP + Acetyl-CoA + HCO3- <=> ADP + Orthophosphate + Malonyl-CoA (R00742, EC 6.4.1.2). Catalysed by acetyl-CoA carboxylase, biotin carboxylase subunit: SJ05684_b54500, SJ05684_c09840; acetyl-CoA carboxylase biotin carboxyl carrier protein: SJ05684_c09850, SJ05684_b54510; acetyl-CoA/propionyl-CoA/long-chain acyl-CoA carboxylase, biotin carboxylase, biotin carboxyl carrier protein: SJ05684_b56430.
  Malonyl-CoA => Acetyl-CoA. Malonyl-CoA <=> Acetyl-CoA + CO2 (R00233, EC 4.1.1.9). Catalysed by malonyl-CoA decarboxylase: SJ05684_b58560.
  (S)-Methylmalonate semialdehyde => Propanoyl-CoA. (S)-Methylmalonate semialdehyde + CoA + NAD+ <=> Propanoyl-CoA + CO2 + NADH + H+ (R00935, EC 1.2.1.27). Catalysed by malonate-semialdehyde dehydrogenase (acetylating) / methylmalonate-semialdehyde dehydrogenase: SJ05684_c03210.
  Succinate <=> Succinyl-CoA. ATP + Succinate + CoA <=> ADP + Orthophosphate + Succinyl-CoA (R00405, EC 6.2.1.5). Catalysed by succinyl-CoA synthetase alpha subunit: SJ05684_c31330; succinyl-CoA synthetase beta subunit: SJ05684_c31340.
  Glycerone phosphate => Methylglyoxal. Glycerone phosphate <=> Methylglyoxal + Orthophosphate (R01016, EC 4.2.3.3). Catalysed by methylglyoxal synthase: SJ05684_c35500.
  (S)-Lactate <=> Lactoyl-CoA. Lactoyl-CoA + Propanoate <=> (S)-Lactate + Propanoyl-CoA (R01449, EC 2.8.3.1). Catalysed by propionate CoA-transferase: SJ05684_c33310.

Other genes on the map
  SJ05684_c26490: Acetyl-coenzyme
  SJ05684_c33520: Acetyl-coenzyme
  SJ05684_c33540: Acetyl-coenzyme
  SJ05684_c26980: Acetyl-coenzyme
  SJ05684_c34000: Acetyl-coenzyme

Modules complete in this genome
  Propanoyl-CoA metabolism, propanoyl-CoA => succinyl-CoA (M00741)
